Organism: Aureibaculum algae 10Alg 115, genome GCF_006065315.1 (Bacteroidota); 10 of 11 orthologous groups of one pathway present.

- IlvA, Threonine deaminase (COG1171; EC 4.3.1.19): FF125_RS03520 (WP_138948480.1, 420 aa), FF125_RS17240 (WP_175418951.1, 313 aa)
  L-threonine = 2-oxobutanoate + NH4(+)
- IlvB, Acetolactate synthase large subunit (COG0028; EC 2.2.1.6): FF125_RS03505 (WP_138948477.1, 577 aa)
  2 pyruvate + H(+) = (2S)-2-acetolactate + CO2
- IlvH, Acetolactate synthase small subunit (COG0440; EC 2.2.1.6): FF125_RS03510 (WP_138948478.1, 173 aa)
  2 pyruvate + H(+) = (2S)-2-acetolactate + CO2
- IlvC, Ketol-acid reductoisomerase (COG0059; EC 1.1.1.86): FF125_RS03515 (WP_138948479.1, 491 aa)
  (1) (2R)-2,3-dihydroxy-3-methylbutanoate + NADP(+) = (2S)-2-acetolactate + NADPH + H(+). (2) (2R,3R)-2,3-dihydroxy-3-methylpentanoate + NADP(+) = (S)-2-ethyl-2-hydroxy-3-oxobutanoate + NADPH + H(+)
- IlvD, Dihydroxyacid dehydratase (COG0129; EC 4.2.1.9): FF125_RS03500 (WP_138948476.1, 557 aa)
  (2R)-2,3-dihydroxy-3-methylbutanoate = 3-methyl-2-oxobutanoate + H2O
- LeuA, Isopropylmalate synthase (COG0119; EC 2.3.3.13): FF125_RS03685 (WP_138948510.1, 390 aa), FF125_RS05250 (WP_138948793.1, 284 aa), FF125_RS08845 (WP_138949428.1, 505 aa)
  3-methyl-2-oxobutanoate + acetyl-CoA + H2O = (2S)-2-isopropylmalate + CoA + H(+)
- LeuC, 3-isopropylmalate dehydratase large subunit (COG0065; EC 4.2.1.33): FF125_RS08835 (WP_138949426.1, 465 aa)
  (2R,3S)-3-isopropylmalate = (2S)-2-isopropylmalate
- LeuD, 3-isopropylmalate dehydratase small subunit (COG0066; EC 4.2.1.33): FF125_RS08840 (WP_138949427.1, 198 aa)
  (2R,3S)-3-isopropylmalate = (2S)-2-isopropylmalate
- IlvE, Branched-chain amino acid aminotransferase (COG0115; EC 2.6.1.42): FF125_RS04805 (WP_138948711.1, 356 aa), FF125_RS09885 (WP_138949620.1, 269 aa), FF125_RS15760 (WP_175418942.1, 267 aa)
  L-leucine + 2-oxoglutarate = 4-methyl-2-oxopentanoate + L-glutamate
- AspB, Alanine aminotransferase (COG0436; EC 2.6.1.2): FF125_RS00365 (WP_138947920.1, 384 aa), FF125_RS06335 (WP_138948970.1, 396 aa), FF125_RS18075 (WP_250629764.1, 395 aa), FF125_RS20510 (WP_138952664.1, 380 aa)
  L-alanine + 2-oxoglutarate = pyruvate + L-glutamate
Not found in this genome: TyrB (COG1448)

Pathway or system: Isoleucine, leucine, valine biosynthesis.
